Organism: Caldimonas caldifontis. Proteins placed by automatic annotation (unreviewed entries).

Sub-pathway: (S)-malate from isocitrate
Step 2 of 2: malate synthase (EC 2.3.3.9). Genes: glcB (C1704_03620, A0A2S5SXA7)
  glyoxylate + acetyl-CoA + H2O = (S)-malate + CoA + H(+) [RHEA:18181]

Pathway: glyoxylate cycle (carbohydrate metabolism) in Caldimonas caldifontis.
